A KEGG organism pathway
Organism: Pseudoalteromonas aliena (Prokaryotes > Bacteria > other Gammaproteobacteria > Pseudoalteromonas)
Genes are placed on KEGG's reference pathway by orthology. The organism may not use every step.
Only part of this genome's gene assignments is listed here.

Reaction sequence 1 (genes listed for only part of it):
1. Pyruvate => (R)-2-Methylmalate. Reaction R07399.
2. (R)-2-Methylmalate <=> 2-Methylmaleate. (R)-2-Methylmalate <=> 2-Methylmaleate + H2O (R03896, EC 4.2.1.35). Catalysed by 3-isopropylmalate/(R)-2-methylmalate dehydratase large subunit: B0W48_07405; 3-isopropylmalate/(R)-2-methylmalate dehydratase small subunit: B0W48_07400.
3. 2-Methylmaleate <=> D-erythro-3-Methylmalate. 2-Methylmaleate + H2O <=> D-erythro-3-Methylmalate (R03898, EC 4.2.1.35). Catalysed by 3-isopropylmalate/(R)-2-methylmalate dehydratase large subunit: B0W48_07405; 3-isopropylmalate/(R)-2-methylmalate dehydratase small subunit: B0W48_07400.
4. D-erythro-3-Methylmalate <=> 2-Oxobutanoate. 2-Oxobutanoate + CO2 + NADH + H+ <=> D-erythro-3-Methylmalate + NAD+ (R00994, EC 1.1.1.85). Catalysed by 3-isopropylmalate dehydrogenase: B0W48_07410.

Further reactions:
  Pyruvate => (S)-2-Acetolactate. (S)-2-Acetolactate + CO2 <=> 2 Pyruvate (R00226, EC 2.2.1.6). Catalysed by acetolactate synthase I/II/III large subunit: B0W48_01150, B0W48_06670; acetolactate synthase I/III small subunit: B0W48_01145; acetolactate synthase II small subunit: B0W48_06665.
  Itaconate <=> Itaconyl-CoA. ATP + Itaconate + CoA <=> ADP + Orthophosphate + Itaconyl-CoA (R02404, EC 6.2.1.5). Catalysed by succinyl-CoA synthetase alpha subunit: B0W48_17415; succinyl-CoA synthetase beta subunit: B0W48_17420.

The pathway described above: C5-Branched dibasic acid metabolism - Pseudoalteromonas aliena
KEGG pathway paln00660
Class: Metabolism > Carbohydrate metabolism
